Biotin metabolism in Butyricicoccus pullicaecorum 1 2
Subsystem of AGORA2 Butyricicoccus pullicaecorum 1 2, a genome-scale metabolic model of Butyricicoccus pullicaecorum 1 2, version 2.01. It holds 7 reactions and 8 genes.

- L-alanine + H+ + Pimeloyl-CoA ⇌ 8-Amino-7-oxononanoate + CO2 + CoA in the cytosol. 8-amino-7-oxononanoate synthase (EC 2.3.1.47), no gene assigned. MetaNetX MNXR733.
- 8-Amino-7-oxononanoate + S-Adenosyl-L-methionine ⇌ S-Adenosyl-4-methylthio-2-oxobutanoate + 7,8-Diaminononanoate in the cytosol. adenosylmethionine-8-amino-7-oxononanoate transaminase (EC 2.6.1.62), encoded by 1203606.4.1808.peg. MetaNetX MNXR700.
- ATP + CO2 + 7,8-Diaminononanoate → ADP + Dethiobiotin + 3 H+ + phosphate in the cytosol. dethiobiotin synthase (EC 6.3.3.3), encoded by 1203606.4.1809.peg. MetaNetX MNXR1455.
- S-Adenosyl-L-methionine + Dethiobiotin + Sulfur → Biotin + 5-Deoxyadenosine + H+ + L-methionine in the cytosol. Biotin synthase (EC 2.8.1.6), encoded by 1203606.4.1810.peg. MetaNetX MNXR81823.
- Biotinyl-5-AMP + Diphosphate → ATP + Biotin + H+ in the cytosol. biotin-[acetyl-CoA-carboxylase] ligase, irreversible (EC 6.2.1.11, 6.3.4.9, 6.3.4.10, 6.3.4.11, 6.3.4.15), encoded by g.31101.CDS.1367 or g.31101.CDS.1847. MetaNetX MNXR934.
- Holocarboxylase (biotin covalent bound to Lys residue of apoC) + ATP + Bicarbonate → ADP + Carboxybiotin-carboxyl-carrier protein + H+ + phosphate in the cytosol. biotin-carboxyl-carrier-protein:carbon-dioxide ligase (ADP-forming), encoded by (g.31101.CDS.1367 or g.31101.CDS.1847) and g.31101.CDS.199 and (g.31101.CDS.1847 or g.31101.CDS.1367) and g.31101.CDS.407.
- Biocytin + H2O → Biotin + L-lysine in the cytosol. Biotinidase (Biotin) (EC 3.5.1.12), encoded by g.31101.CDS.720. MetaNetX MNXR96331.

Genes: 1203606.4.1808.peg, g.31101.CDS.1367, g.31101.CDS.1847, g.31101.CDS.199, g.31101.CDS.407, g.31101.CDS.720, 1203606.4.1810.peg, 1203606.4.1809.peg